# Arginine biosynthesis - Prevotella jejuni
KEGG pathway pje00220
Organism: Prevotella jejuni (Prokaryotes > Bacteria > Bacteroidota > Prevotella)
Projected from a reference pathway through KEGG orthologs, so not all of it need apply to this organism.
Class: Metabolism > Amino acid metabolism

## Reactions
- Ammonia => L-Glutamine. ATP + L-Glutamate + Ammonia <=> ADP + Orthophosphate + L-Glutamine (R00253, EC 6.3.1.2). Catalysed by glutamine synthetase: CRM71_01030, CRM71_02905.
- L-Glutamine => Carbamoyl phosphate. 2 ATP + L-Glutamine + HCO3- + H2O <=> 2 ADP + Orthophosphate + L-Glutamate + Carbamoyl phosphate (R00575, EC 6.3.5.5). Catalysed by carbamoyl-phosphate synthase large subunit: CRM71_04690; carbamoyl-phosphate synthase small subunit: CRM71_04695.
- L-Glutamate <=> Ammonia. L-Glutamate + NADP+ + H2O <=> 2-Oxoglutarate + Ammonia + NADPH + H+ (R00248, EC 1.4.1.4). Catalysed by glutamate dehydrogenase (NADP+): CRM71_01890, CRM71_04495.
- L-Glutamine => Ammonia. L-Glutamine + H2O <=> L-Glutamate + Ammonia (R00256, EC 6.3.5.5). Catalysed by carbamoyl-phosphate synthase large subunit: CRM71_04690; carbamoyl-phosphate synthase small subunit: CRM71_04695.
- 2-Oxoglutarate => L-Glutamate. L-Aspartate + 2-Oxoglutarate <=> Oxaloacetate + L-Glutamate (R00355, EC 2.6.1.1). Catalysed by aspartate aminotransferase: CRM71_02170, CRM71_10510.
